MapMan bin: Protein biosynthesis > ribosome biogenesis > rRNA biosynthesis > post-transcriptional rRNA modification > methylation > rRNA adenosine dimethylase (DIM1B)
Species: Glycine max
Database: MapMan bin assignment (MapMan store resource 533)
Identifier: 17.1.1.2.1.2
Parent bin: Protein biosynthesis > ribosome biogenesis > rRNA biosynthesis > post-transcriptional rRNA modification > methylation

Genes assigned to this bin (2):
- LOC100790908 (ribosomal RNA small subunit methyltransferase, mitochondrial)
- LOC100813522 (ribosomal RNA small subunit methyltransferase, mitochondrial)
